Organism: Aquimarina intermedia. Proteins placed by automatic annotation (unreviewed entries).

Sub-pathway: UDP-alpha-D-glucuronate from UDP-alpha-D-glucose
Step 1 of 1: UDP-glucose 6-dehydrogenase (EC 1.1.1.22). Genes: BD809_10112 (A0A5S5CBZ3)
  UDP-alpha-D-glucose + 2 NAD(+) + H2O = UDP-alpha-D-glucuronate + 2 NADH + 3 H(+) [RHEA:23596]

Pathway: UDP-alpha-D-glucuronate biosynthesis (nucleotide-sugar biosynthesis) in Aquimarina intermedia.
